Organism: Pedococcus badiiscoriae. Proteins placed by automatic annotation (unreviewed entries).

Other members. Genes: lspA (BJ986_000161, A0A852WG74)

Pathway: lipoprotein biosynthesis (signal peptide cleavage) (protein modification) in Pedococcus badiiscoriae.
